# Limnohabitans sp. TEGF004

Carbohydrate-active enzymes of this genome, by CAZy family (locus or protein name [GenBank protein]).
Taxonomy ID: 2986281
Lineage: cellular organisms; Bacteria; Pseudomonadati; Pseudomonadota; Betaproteobacteria; Burkholderiales; Comamonadaceae; Limnohabitans; unclassified Limnohabitans
Glycoside Hydrolases (GH) in 9 proteins; GlycosylTransferases (GT) in 27 proteins; Carbohydrate Esterases (CE) in 2 proteins; Carbohydrate-Binding Modules (CBM) in 1 proteins

GH3
  LTEGF4_20010 (NagZ) [BDU56320.1]
GH23
  LTEGF4_21910 [BDU56510.1]
  LTEGF4_02970 [BDU54616.1]
  LTEGF4_15580 [BDU55877.1]
  LTEGF4_13680 [BDU55687.1]
GH73
  LTEGF4_16570 [BDU55976.1]
GH102
  LTEGF4_24660 [BDU56785.1]
GH103
  LTEGF4_07470 [BDU55066.1]
GHnc
  LTEGF4_12000 [BDU55519.1]
GT2
  LTEGF4_02590 [BDU54578.1]
  LTEGF4_02620 [BDU54581.1]
  LTEGF4_04530 [BDU54772.1]
  LTEGF4_24910 [BDU56810.1]
  LTEGF4_23820 [BDU56701.1]
GT4
  LTEGF4_12620 [BDU55581.1]
  LTEGF4_14290 (fragment) [BDU55748.1]
  LTEGF4_00690 [BDU54388.1]
  LTEGF4_02730 [BDU54592.1]
  LTEGF4_02740 [BDU54593.1]
  LTEGF4_14330 [BDU55752.1]
GT9
  LTEGF4_00680 (WaaF) [BDU54387.1]
  LTEGF4_06430 (Waac1) [BDU54962.1]
GT19
  LTEGF4_10220 (LpxB) [BDU55341.1]
GT28
  LTEGF4_03750 (MurG) [BDU54694.1]
GT30
  LTEGF4_06440 (KdtA) [BDU54963.1]
GT41
  LTEGF4_04520 [BDU54771.1]
  LTEGF4_04550 [BDU54774.1]
GT51
  LTEGF4_03840 (MtgA) [BDU54703.1]
  LTEGF4_22590 [BDU56578.1]
GT104
  LTEGF4_09960 (fragment) [BDU55315.1]
GT119
  LTEGF4_03880 (MrdB) [BDU54707.1]
  LTEGF4_03740 (FtsW) [BDU54693.1]
GT121
  LTEGF4_02680 [BDU54587.1]
GTnc
  LTEGF4_14070 [BDU55726.1]
  LTEGF4_12830 [BDU55602.1]
  LTEGF4_04510 [BDU54770.1]
CE4
  LTEGF4_05630 [BDU54882.1]
CE11
  LTEGF4_03810 (LpxC) [BDU54700.1]
CBM50
  LTEGF4_08610 [BDU55180.1]